Porphyrin metabolism - Moraxella canis
KEGG pathway mcah00860
Organism: Moraxella canis (Prokaryotes > Bacteria > other Gammaproteobacteria > Moraxella)
Genes are placed on KEGG's reference pathway by orthology. The organism may not use every step.
Only part of this genome's gene assignments is listed here.
Class: Metabolism > Metabolism of cofactors and vitamins

[Heme biosynthesis, plants and bacteria, glutamate => heme (module M00121, complete in this genome)]
(1) L-Glutamate => L-Glutamyl-tRNA(Glu). tRNA(Glu) + L-Glutamate + ATP <=> L-Glutamyl-tRNA(Glu) + Diphosphate + AMP (R05578, EC 6.1.1.17). Catalysed by glutamyl-tRNA synthetase: gltX (U0021_04255).
(2) L-Glutamyl-tRNA(Glu) => (S)-4-Amino-5-oxopentanoate. L-Glutamyl-tRNA(Glu) + NADPH + H+ <=> (S)-4-Amino-5-oxopentanoate + tRNA(Glu) + NADP+ (R04109, EC 1.2.1.70). Catalysed by glutamyl-tRNA reductase: hemA (U0021_05970).
(3) (S)-4-Amino-5-oxopentanoate => 5-Aminolevulinate. 5-Aminolevulinate <=> (S)-4-Amino-5-oxopentanoate (R02272, EC 5.4.3.8). Catalysed by glutamate-1-semialdehyde 2,1-aminomutase: hemL (U0021_06070).
(4) 5-Aminolevulinate => Porphobilinogen. 2 5-Aminolevulinate <=> Porphobilinogen + 2 H2O (R00036, EC 4.2.1.24). Catalysed by porphobilinogen synthase: hemB (U0021_07365).
(5) Porphobilinogen => Hydroxymethylbilane. 4 Porphobilinogen + H2O <=> Hydroxymethylbilane + 4 Ammonia (R00084, EC 2.5.1.61). Catalysed by hydroxymethylbilane synthase: hemC (U0021_05005).
(6) Hydroxymethylbilane => Uroporphyrinogen III. Reaction R03165.
(7) Uroporphyrinogen III => Coproporphyrinogen III. Uroporphyrinogen III <=> Coproporphyrinogen III + 4 CO2 (R03197, EC 4.1.1.37). Catalysed by uroporphyrinogen decarboxylase: hemE (U0021_01535).
(8) Coproporphyrinogen III => Protoporphyrinogen IX. Coproporphyrinogen III + Oxygen <=> Protoporphyrinogen IX + 2 CO2 + 2 H2O (R03220, EC 1.3.3.3). Catalysed by coproporphyrinogen III oxidase: hemF (U0021_02550). Alternatively: Coproporphyrinogen III + 2 S-Adenosyl-L-methionine <=> Protoporphyrinogen IX + 2 CO2 + 2 L-Methionine + 2 5'-Deoxyadenosine (R06895, EC 1.3.98.3). Catalysed by oxygen-independent coproporphyrinogen III oxidase: hemN (U0021_03475).
(9) Protoporphyrinogen IX => Protoporphyrin. Protoporphyrinogen IX + 3 Acceptor <=> Protoporphyrin + 3 Reduced acceptor (R12605, EC 1.3.99.-). Catalysed by protoporphyrinogen IX oxidase: hemJ (U0021_07135).
(10) Protoporphyrin => Heme. Protoporphyrin + Fe2+ <=> Heme + 2 H+ (R00310, EC 4.98.1.1). Catalysed by protoporphyrin/coproporphyrin ferrochelatase: hemH (U0021_06635).

[Siroheme biosynthesis, glutamyl-tRNA => siroheme (module M00846, partly present)]
(1) L-Glutamyl-tRNA(Glu) => (S)-4-Amino-5-oxopentanoate. Reaction R04109 (hemA), as in step 2 of module M00121.
(2) (S)-4-Amino-5-oxopentanoate => 5-Aminolevulinate. Reaction R02272 (hemL), as in step 3 of module M00121.
(3) 5-Aminolevulinate => Porphobilinogen. Reaction R00036 (hemB), as in step 4 of module M00121.
(4) Porphobilinogen => Hydroxymethylbilane. Reaction R00084 (hemC), as in step 5 of module M00121.
(5) Hydroxymethylbilane => Uroporphyrinogen III. Reaction R03165.
(6) Uroporphyrinogen III => Precorrin 2. 2 S-Adenosyl-L-methionine + Uroporphyrinogen III <=> 2 S-Adenosyl-L-homocysteine + Precorrin 2 (R03194, EC 2.1.1.107). Catalysed by uroporphyrin-III C-methyltransferase / precorrin-2 dehydrogenase / sirohydrochlorin ferrochelatase: cysG (U0021_01100).
(7) Precorrin 2 => Sirohydrochlorin. Precorrin 2 + NAD+ <=> Sirohydrochlorin + NADH + H+ (R03947, EC 1.3.1.76). Catalysed by uroporphyrin-III C-methyltransferase / precorrin-2 dehydrogenase / sirohydrochlorin ferrochelatase: cysG.
(8) Sirohydrochlorin => Siroheme. Siroheme + 2 H+ <=> Fe2+ + Sirohydrochlorin (R02864, EC 4.99.1.4). Catalysed by uroporphyrin-III C-methyltransferase / precorrin-2 dehydrogenase / sirohydrochlorin ferrochelatase: cysG.

[Further reactions]
Adenosyl cobinamide => Adenosyl cobinamide phosphate. Adenosyl cobinamide + ATP <=> Adenosyl cobinamide phosphate + ADP (R05221, EC 2.7.1.156). Catalysed by adenosylcobinamide kinase / adenosylcobinamide-phosphate guanylyltransferase: cobU (U0021_06660).
Adenosyl cobinamide => Adenosyl cobinamide phosphate. Adenosyl cobinamide + GTP <=> Adenosyl cobinamide phosphate + GDP (R06558, EC 2.7.1.156). Catalysed by adenosylcobinamide kinase / adenosylcobinamide-phosphate guanylyltransferase: cobU.
Adenosyl cobinamide phosphate => Adenosine-GDP-cobinamide. Adenosyl cobinamide phosphate + GTP <=> Adenosine-GDP-cobinamide + Diphosphate (R05222, EC 2.7.7.62). Catalysed by adenosylcobinamide kinase / adenosylcobinamide-phosphate guanylyltransferase: cobU.
Dimethylbenzimidazole => N1-(5-Phospho-alpha-D-ribosyl)-5,6-dimethylbenzimidazole. Nicotinate D-ribonucleotide + Dimethylbenzimidazole <=> Nicotinate + N1-(5-Phospho-alpha-D-ribosyl)-5,6-dimethylbenzimidazole + H+ (R04148, EC 2.4.2.21). Catalysed by nicotinate-nucleotide--dimethylbenzimidazole phosphoribosyltransferase: cobT (U0021_06665).
Adenosine-GDP-cobinamide + alpha-Ribazole => Cobamide coenzyme. Cobamide coenzyme + GMP <=> Adenosine-GDP-cobinamide + alpha-Ribazole (R05223, EC 2.7.8.26). Catalysed by adenosylcobinamide-GDP ribazoletransferase: cobS (U0021_06675).
Coproporphyrin III => Fe-coproporphyrin III. Fe-coproporphyrin III + 2 H+ <=> Coproporphyrin III + Fe2+ (R11329, EC 4.99.1.9). Catalysed by protoporphyrin/coproporphyrin ferrochelatase: hemH.
Uroporphyrinogen I => Coproporphyrinogen I. Uroporphyrinogen I <=> Coproporphyrinogen I + 4 CO2 (R04972, EC 4.1.1.37). Catalysed by uroporphyrinogen decarboxylase: hemE.
Fe2+ => Fe3+. Oxygen + 4 Fe2+ + 4 H+ <=> 4 Fe3+ + 2 H2O (R00078, EC 1.16.3.1). Catalysed by bacterioferritin: bfr (U0021_00650), bfr (U0021_00655).

[Modules complete in this genome]
Heme biosynthesis, plants and bacteria, glutamate => heme (M00121)
